Organism: Mangrovihabitans endophyticus. Proteins placed by automatic annotation (unreviewed entries).

Sub-pathway: 5-aminolevulinate from L-glutamyl-tRNA(Glu)
Step 1 of 2: glutamyl-tRNA reductase (EC 1.2.1.70). Genes: hemA (GCM10012284_16760, A0A8J3FMF1)
  (S)-4-amino-5-oxopentanoate + tRNA(Glu) + NADP(+) = L-glutamyl-tRNA(Glu) + NADPH + H(+) [RHEA:12344]
Step 2 of 2: glutamate-1-semialdehyde 2,1-aminomutase (EC 5.4.3.8). Genes: hemL (GCM10012284_34460, A0A8J3FNZ4)
  (S)-4-amino-5-oxopentanoate = 5-aminolevulinate [RHEA:14265]

Sub-pathway: coproporphyrinogen-III from 5-aminolevulinate
Step 1 of 4: porphobilinogen synthase (EC 4.2.1.24). Genes: hemB (GCM10012284_16790, A0A8J3BW59)
  2 5-aminolevulinate = porphobilinogen + 2 H2O + H(+) [RHEA:24064]
Step 4 of 4: uroporphyrinogen decarboxylase (EC 4.1.1.37). Genes: hemE (GCM10012284_46090, A0A8J3C429)
  uroporphyrinogen III + 4 H(+) = coproporphyrinogen III + 4 CO2 [RHEA:19865]

Pathway: protoporphyrin-IX biosynthesis (porphyrin-containing compound metabolism) in Mangrovihabitans endophyticus.
